# Pantothenate and CoA biosynthesis - Qipengyuania algicola
KEGG pathway qid00770
Organism: Qipengyuania algicola (Prokaryotes > Bacteria > Alphaproteobacteria > Qipengyuania)
Projected from a reference pathway through KEGG orthologs, so not all of it need apply to this organism.
Only part of this genome's gene assignments is listed here.
Class: Metabolism > Metabolism of cofactors and vitamins

Reactions
* Pantetheine 4'-phosphate <=> Dephospho-CoA. Dephospho-CoA + H2O <=> Pantetheine 4'-phosphate + AMP (R03036, EC 3.6.1.9). Catalysed by nucleoside triphosphate diphosphatase: mazG (ACFCW2_12275).
